One subsystem of AGORA2 Klebsiella michiganensis MGH87, a genome-scale metabolic model of Klebsiella michiganensis MGH87, version 2.01: 3 reactions and 7 genes.
Reactions are grouped by the subsystem they have in other AGORA2 strains.

- 2 H+ + 2 superoxide => Hydrogen peroxide + O2 in the cytoplasm. Superoxide Dismutase (EC 1.15.1.1), encoded by Klebsiella_michiganensis_MGH87__.RAST.CDS.3978 or Klebsiella_michiganensis_MGH87__.RAST.CDS.2269 or Klebsiella_michiganensis_MGH87__.RAST.CDS.2258.
- Hydrogen peroxide + Reduced thioredoxin => 2 H2O + Oxidized thioredoxin in the cytoplasm. hydrogen peroxide reductase (thioredoxin) (EC 1.11.1.7), encoded by Klebsiella_michiganensis_MGH87__.RAST.CDS.4287.
- 2 Hydrogen peroxide => 2 H2O + O2 in the cytoplasm. Hydrogen-Peroxide:Hydrogen-Peroxide Oxidoreductase Ec:1.11.1.6, encoded by Klebsiella_michiganensis_MGH87__.RAST.CDS.1373 or Klebsiella_michiganensis_MGH87__.RAST.CDS.1802 or Klebsiella_michiganensis_MGH87__.RAST.CDS.5681.

Subsystem: ROS detoxification